A KEGG organism pathway
Organism: Magallana angulata (Portugese oyster) (Eukaryotes > Animals > other Protostomes > Mollusks)
The steps and any description are KEGG's general ones. This genome's genes are matched to them by orthology.

Reactions:
L-Cysteine => 3-Sulfino-L-alanine. L-Cysteine + Oxygen <=> 3-Sulfino-L-alanine (R00893, EC 1.13.11.20). Catalysed by cysteine dioxygenase: 128171338, 128171348, 128172871, 128173406.
L-Cysteate => Taurine. L-Cysteate <=> Taurine + CO2 (R01682, EC 4.1.1.15, 4.1.1.29). Catalysed by glutamate decarboxylase: 128157358; sulfinoalanine decarboxylase / aspartate 1-decarboxylase: 128177848, 128190349, 128168181.
Taurine => 5-L-Glutamyl-taurine. (5-L-Glutamyl)-peptide + Taurine <=> Peptide + 5-L-Glutamyl-taurine (R01687, EC 2.3.2.2). Catalysed by gamma-glutamyltranspeptidase / glutathione hydrolase: 128167032, 128155862; gamma-glutamyltranspeptidase / glutathione hydrolase / leukotriene-C4 hydrolase: 128189656, 128189657, 128156210, 128188760.
Taurine => Taurocholate. Choloyl-CoA + Taurine <=> CoA + Taurocholate (R03720, EC 2.3.1.65). Catalysed by bile acid-CoA:amino acid N-acyltransferase: 128163038, 128175585.
3-Sulfino-L-alanine => Hypotaurine. 3-Sulfino-L-alanine <=> Hypotaurine + CO2 (R02466, EC 4.1.1.15, 4.1.1.29). Catalysed by glutamate decarboxylase: 128157358; sulfinoalanine decarboxylase / aspartate 1-decarboxylase: 128177848, 128190349, 128168181.
Hypotaurine => Taurine. Hypotaurine + NADPH + H+ + Oxygen <=> Taurine + NADP+ + H2O (R12959, EC 1.8.1.-). Catalysed by dimethylaniline monooxygenase (N-oxide forming) / hypotaurine monooxygenase: 128160624, 128177325, 128177326, 128190825, 128180727, 128183908, 128186526, 128157093.
Cysteamine => Hypotaurine. Cysteamine + Oxygen <=> Hypotaurine (R02467, EC 1.13.11.19). Catalysed by cysteamine dioxygenase: 128192996.

The pathway described above: Taurine and hypotaurine metabolism - Magallana angulata (Portugese oyster)
KEGG pathway canu00430
Class: Metabolism > Metabolism of other amino acids
